Exchange and demand reactions in Bifidobacterium minimum LMG 11592
Subsystem of EMBL GEMs Bifidobacterium minimum LMG 11592, a genome-scale metabolic model of Bifidobacterium minimum LMG 11592. It holds 104 reactions.

Boundary reactions, extracellular space, both ways: (R)-Propane-1,2-diol; (S)-Propane-1,2-diol; H2O; H+; 2-Phosphoglycolate; L-alanine-D-glutamate-meso-2,6-diaminoheptanedioate; Chloride; L-alanine-D-glutamate-meso-2,6-diaminoheptanedioate-D-alanine; Dextrin; Starch; L-Arabinose; L Arabinitol; 4-Aminobutanoate; Acetaldehyde; Phosphate; Riboflavin; Adenosine; Inosine; Ammonium; Adenine; D-Alanyl-D-alanine; L-Asparagine; L-Cysteine; D-Alanine; L-Glutamine; L-Arginine; Cys-Gly; Maltotriose; N-Acetyl-D-glucosamine(anhydrous)N-Acetylmuramic acid; D Arabinose; Fe3+; L-Lysine; Ornithine; L-Phenylalanine; Arsenite; Arsenate; Potassium; L-Proline; Benzoate; Calcium; Cellulose (n=6 repeating units); Citrate; Magnesium; Mn2+; Co2+; Zinc; Succinate; Cold adapted KDO(2)-lipid (A); CO2; Coenzyme A; Cytosine; Cu2+; O2; L-Glutamate; Deoxyadenosine; Dodecanoate (n-C12:0); Hexadecenoate (n-C16:1); Tetradecanoate (n-C14:0); Ethanolamine; Fe2+; Formamide; Folate; Reduced glutathione; D-Gluconate; Beta-1,3/1,4-glucan (Barley, n=6, Glc beta1->3,4 Glc); Beta-1,3/1,4-glucan (Barley, n=4, Glc beta1->3,4 Glc); Glycogen; Glycerol; Guanosine; Oxidized glutathione; Hydrogen peroxide; Guanine; Hydrogen sulfide; L-Histidine; 4-Hydroxyphenylacetate; Hypoxanthine; Laminaribiose; Maltoheptaose; D-Mannose 1-phosphate; Two linked disacharide pentapeptide murein units (uncrosslinked, middle of chain); Two disacharide linked murein units, pentapeptide crosslinked tetrapeptide (A2pm->D-ala) (middle of chain); Two disacharide linked murein units, pentapeptide corsslinked tripeptide (A2pm->A2pm) (middle of chain); Three linked disacharide pentapeptide murein units (uncrosslinked, middle of chain); Three disacharide linked murein units (pentapeptide crosslinked tetrapeptide (A2pm->D-ala) tetrapeptide corsslinked tetrapeptide (A2pm->D-ala)) (middle of chain); Melibiose; L-Methionine; L methionine R oxide; Undecaprenyl-diphospho-N-acetylmuramoyl-(N-acetylglucosamine)-L-ala-D-glu-meso-2,6-diaminopimeloyl-D-ala-D-ala; Undecaprenyl diphosphate; Nitrite; Nitrate; Undecaprenyl diphosphate galactose-rhamnose-mannose-abequose-acetyl; Pullulan (n=1200 repeat units, alpha-1,4 and alph-1,6 bounds); Sulfate; L-Tryptophan; L-Tyrosine; D-Ribose; Shikimate; Uracil; Xanthosine.

Boundary reactions, cytosol, leaves the system: P-Cresol; 4-Hydroxy-benzyl alcohol; 5'-deoxyribose; 4-hydroxy-5-methyl-3(2H)-furanone.